MapMan bin: RNA processing > organelle machinery > pre-RNA splicing > plastidial RNA splicing > ribonuclease (RNC1)
Species: Oryza sativa Japonica Group
Database: MapMan bin assignment (MapMan store resource 541)
Identifier: 16.6.1.1.8
Parent bin: RNA processing > organelle machinery > pre-RNA splicing > plastidial RNA splicing

Genes assigned to this bin (1):
- LOC4327567 (Ribonuclease III domain-containing protein RNC1, chloroplastic)
